# Chromatin organisation > histone modifications > histone acetylation > MYST-type histone acetyltransferase

Organism: Cyanidioschyzon merolae
Source: MapMan bin assignment (Mercator4 X4, Ensembl Plants 39)

Genes assigned to this bin (1):
- CYME_CML102C (histone acetyltransferase HAC108/MYST)

Identifier: 12.3.1.2
Parent bin: Chromatin organisation > histone modifications > histone acetylation
